Organism: Rattus norvegicus (translated from human by orthology)
Evidence: text mining, prediction, high-throughput screens or automatic expansion of pathway diagrams; not curated as such by hand

Text-mined or predicted regulation:
1. Cebpb (CCAAT/enhancer-binding protein beta) induces transcription of [this gene product] [ExTRI, FANTOM4, GEREDB, DoRothEA confidence D; PMID 11004486, 11312260]
2. F7EYG9 induces transcription of [this gene product] [ARACNe-GTEx, ENCODE-proximal, ExTRI, ReMap, DoRothEA confidence C; PMID 23916490]
3. Gli2 represses transcription of [this gene product] [TFactS, DoRothEA confidence D; PMID 14691458]
4. Irf3 induces transcription of [this gene product] [ExTRI; PMID 23916490]
5. [this gene product] induces transcription of [this gene product] [ExTRI, ReMap, DoRothEA confidence D; PMID 23916490]
6. Klf6 (Krueppel-like factor 6) induces transcription of [this gene product] [ExTRI; PMID 16318580]
7. Transcription factors without a cited paper, each regulates transcription of [this gene product]: A0A8I5ZMQ8 [ENCODE-proximal, PAZAR, DoRothEA confidence D]; Atf3, Ep300, Rad21 [ENCODE-proximal]; Hnf4a, Mitf [PAZAR, DoRothEA confidence D]

Target: Irf9
Identifier: A0A8I5ZQE9